One subsystem of AGORA2 Klebsiella michiganensis M1, a genome-scale metabolic model of Klebsiella michiganensis M1, version 2.01: 22 reactions and 24 genes.
Reactions are grouped by the subsystem they have in other AGORA2 strains.

- cellobiose + H2O -> 2 D-glucose in the cytoplasm. 1,4-beta-D-Glucan glucohydrolase (EC 3.2.1.21), encoded by Klebsiella_michiganensis_M1__.RAST.CDS.4465 or Klebsiella_michiganensis_M1__.RAST.CDS.2453 or Klebsiella_michiganensis_M1__.RAST.CDS.4464 or Klebsiella_michiganensis_M1__.RAST.CDS.4151 or Klebsiella_michiganensis_M1__.RAST.CDS.5496 or Klebsiella_michiganensis_M1__.RAST.CDS.29 or Klebsiella_michiganensis_M1__.RAST.CDS.3388. MetaNetX MNXR6106.
- H2O + alpha-Methyl-D-glucoside <-> D-glucose + methanol in the cytoplasm. beta-glucosidase (methyl-alpha-D-glucoside) (EC 3.2.1.21), encoded by Klebsiella_michiganensis_M1__.RAST.CDS.4465 or Klebsiella_michiganensis_M1__.RAST.CDS.2453 or Klebsiella_michiganensis_M1__.RAST.CDS.4464 or Klebsiella_michiganensis_M1__.RAST.CDS.3388 or Klebsiella_michiganensis_M1__.RAST.CDS.29 or Klebsiella_michiganensis_M1__.RAST.CDS.4151 or Klebsiella_michiganensis_M1__.RAST.CDS.5496. MetaNetX MNXR94312.
- H2O + beta-Methylglucoside <-> D-glucose + methanol in the cytoplasm. beta-glucosidase (EC 3.2.1.21), encoded by Klebsiella_michiganensis_M1__.RAST.CDS.4151 or Klebsiella_michiganensis_M1__.RAST.CDS.5496 or Klebsiella_michiganensis_M1__.RAST.CDS.3388 or Klebsiella_michiganensis_M1__.RAST.CDS.29 or Klebsiella_michiganensis_M1__.RAST.CDS.4465 or Klebsiella_michiganensis_M1__.RAST.CDS.2453 or Klebsiella_michiganensis_M1__.RAST.CDS.4464. MetaNetX MNXR94313.
- H2O + Sucrose 6-phosphate -> D-Fructose + D-Glucose 6-phosphate in the cytoplasm. beta-fructofuranosidase (EC 3.2.1.26), no gene assigned. MetaNetX MNXR82862.
- D-Glucose 6-phosphate + UDPglucose -> H+ + alpha,alpha-Trehalose 6-phosphate + UDP in the cytoplasm. alpha,alpha-trehalose-phosphate synthase (UDP-forming) (EC 2.4.1.15), encoded by Klebsiella_michiganensis_M1__.RAST.CDS.4580. MetaNetX MNXR69996.
- H2O + alpha,alpha-Trehalose 6-phosphate -> D-Glucose 6-phosphate + D-glucose in the cytoplasm. trehalose-6-phosphate hydrolase (EC 3.2.1.93), encoded by Klebsiella_michiganensis_M1__.RAST.CDS.1614. MetaNetX MNXR93690.
- H2O + alpha,alpha-Trehalose 6-phosphate -> phosphate + Trehalose in the cytoplasm. trehalose-phosphatase (EC 3.1.3.12), encoded by Klebsiella_michiganensis_M1__.RAST.CDS.4581. MetaNetX MNXR5121.
- Trehalose <-> Maltose in the cytoplasm. maltose trehalose isomerase (EC 5.4.99.16), encoded by Klebsiella_michiganensis_M1__.RAST.CDS.4200. MetaNetX MNXR3648.
- Maltose + maltotriose -> D-glucose + Maltotetraose in the cytoplasm. Amylomaltase (maltotriose) (EC 2.4.1.25), encoded by Klebsiella_michiganensis_M1__.RAST.CDS.663. MetaNetX MNXR94163.
- Maltose + Maltotetraose -> D-glucose + maltopentaose in the cytoplasm. Amylomaltase (maltotetraose) (EC 2.4.1.25), encoded by Klebsiella_michiganensis_M1__.RAST.CDS.663. MetaNetX MNXR94164.
- Maltose + maltopentaose -> D-glucose + Maltohexaose in the cytoplasm. Amylomaltase (maltopentaose) (EC 2.4.1.25), encoded by Klebsiella_michiganensis_M1__.RAST.CDS.663. MetaNetX MNXR94165.
- Maltose + Maltohexaose -> D-glucose + maltoheptaose in the cytoplasm. Amylomaltase (maltohexaose) (EC 2.4.1.25), encoded by Klebsiella_michiganensis_M1__.RAST.CDS.663. MetaNetX MNXR94166.
- maltoheptaose + phosphate <-> D-Glucose 1-phosphate + Maltohexaose in the cytoplasm. Maltodextrin phosphorylase (maltoheptaose) (EC 2.4.1.1), encoded by Klebsiella_michiganensis_M1__.RAST.CDS.664. MetaNetX MNXR39736.
- maltopentaose + phosphate <-> D-Glucose 1-phosphate + Maltotetraose in the cytoplasm. Maltodextrin phosphorylase (maltopentaose) (EC 2.4.1.1), encoded by Klebsiella_michiganensis_M1__.RAST.CDS.664. MetaNetX MNXR83380.
- Maltohexaose + phosphate <-> D-Glucose 1-phosphate + maltopentaose in the cytoplasm. Maltodextrin phosphorylase (maltohexaose) (EC 2.4.1.1), encoded by Klebsiella_michiganensis_M1__.RAST.CDS.664. MetaNetX MNXR39735.
- H2O + Maltose -> 2 D-glucose in the cytoplasm. Alpha-Glucosidase (EC 3.2.1.20), encoded by Klebsiella_michiganensis_M1__.RAST.CDS.2834 or Klebsiella_michiganensis_M1__.RAST.CDS.2280. KEGG R00028; MetaNetX MNXR101350.
- Acetyl-CoA + Maltose <-> Acetyl-maltose + CoA in the cytoplasm. maltose O-acetyltransferase (EC 2.3.1.79), encoded by Klebsiella_michiganensis_M1__.RAST.CDS.2379. MetaNetX MNXR3392.
- H2O + Trehalose -> 2 D-glucose in the cytoplasm. Alpha, Alpha-Trehalase (EC 3.2.1.28), encoded by Klebsiella_michiganensis_M1__.RAST.CDS.4469 or Klebsiella_michiganensis_M1__.RAST.CDS.778. KEGG R06103; MetaNetX MNXR95163.
- ADP alpha-D-glucoside(2-) -> ADP + Glycogen + H+ in the cytoplasm. glycogen synthase (ADPGlc) (EC 2.4.1.21), encoded by Klebsiella_michiganensis_M1__.RAST.CDS.672. MetaNetX MNXR80378.
- Glycogen + phosphate -> D-Glucose 1-phosphate in the cytoplasm. glycogen phosphorylase, encoded by Klebsiella_michiganensis_M1__.RAST.CDS.664 or Klebsiella_michiganensis_M1__.RAST.CDS.671. MetaNetX MNXR93939.
- H2O + Maltose 6-phosphate -> D-Glucose 6-phosphate + D-glucose in the cytoplasm. maltose-6-phosphate hydrolase (EC 3.2.1.122), encoded by Klebsiella_michiganensis_M1__.RAST.CDS.4683 or Klebsiella_michiganensis_M1__.RAST.CDS.942 or Klebsiella_michiganensis_M1__.RAST.CDS.1026. MetaNetX MNXR93691.
- H2O + UDPglucose -> D-Glucose 1-phosphate + 2 H+ + UMP in the cytoplasm. UDPglucose Pyrophosphohydrolase (EC 3.6.1.45, 3.6.1.8, 3.6.1.9), encoded by Klebsiella_michiganensis_M1__.RAST.CDS.2400. KEGG R00287; MetaNetX MNXR105070.

Genes: Klebsiella_michiganensis_M1__.RAST.CDS.663, Klebsiella_michiganensis_M1__.RAST.CDS.4465, Klebsiella_michiganensis_M1__.RAST.CDS.2453, Klebsiella_michiganensis_M1__.RAST.CDS.4464, Klebsiella_michiganensis_M1__.RAST.CDS.4151, Klebsiella_michiganensis_M1__.RAST.CDS.5496, Klebsiella_michiganensis_M1__.RAST.CDS.29, Klebsiella_michiganensis_M1__.RAST.CDS.3388, Klebsiella_michiganensis_M1__.RAST.CDS.664, Klebsiella_michiganensis_M1__.RAST.CDS.671, Klebsiella_michiganensis_M1__.RAST.CDS.672, Klebsiella_michiganensis_M1__.RAST.CDS.2834, Klebsiella_michiganensis_M1__.RAST.CDS.2280, Klebsiella_michiganensis_M1__.RAST.CDS.4683, Klebsiella_michiganensis_M1__.RAST.CDS.942, Klebsiella_michiganensis_M1__.RAST.CDS.1026, Klebsiella_michiganensis_M1__.RAST.CDS.2379, Klebsiella_michiganensis_M1__.RAST.CDS.4200, Klebsiella_michiganensis_M1__.RAST.CDS.1614, Klebsiella_michiganensis_M1__.RAST.CDS.4581, Klebsiella_michiganensis_M1__.RAST.CDS.4580, Klebsiella_michiganensis_M1__.RAST.CDS.4469, Klebsiella_michiganensis_M1__.RAST.CDS.778, Klebsiella_michiganensis_M1__.RAST.CDS.2400

Subsystem: Starch and sucrose metabolism